Organism: Tropicimonas isoalkanivorans. Proteins placed by automatic annotation (unreviewed entries).

Member: UDP-N-acetylglucosamine diphosphorylase (EC 2.7.7.23); glucosamine-1-phosphate N-acetyltransferase (EC 2.3.1.157). Genes: glmU (SAMN04488094_101298, A0A1I1DQL4)
  N-acetyl-alpha-D-glucosamine 1-phosphate + UTP + H(+) = UDP-N-acetyl-alpha-D-glucosamine + diphosphate [RHEA:13509]
  alpha-D-glucosamine 1-phosphate + acetyl-CoA = N-acetyl-alpha-D-glucosamine 1-phosphate + CoA + H(+) [RHEA:13725]

Pathway: LPS lipid A biosynthesis (bacterial outer membrane biogenesis) in Tropicimonas isoalkanivorans.
